Organism: Pedobacter polaris. Proteins placed by automatic annotation (unreviewed entries).

Sub-pathway: S-adenosyl-L-methionine from L-methionine
Step 1 of 1: methionine adenosyltransferase (EC 2.5.1.6). Genes: metK (FA048_04980, A0A4U1CVL9)
  L-methionine + ATP + H2O = S-adenosyl-L-methionine + phosphate + diphosphate [RHEA:21080]

Pathway: S-adenosyl-L-methionine biosynthesis (amino-acid biosynthesis) in Pedobacter polaris.
